Organism: Candidatus Defluviicoccus seviourii. Proteins placed by automatic annotation (unreviewed entries).

Sub-pathway: L-valine from pyruvate
Step 1 of 4: acetolactate synthase (EC 2.2.1.6). Genes: ilvH (DF3PA_200062, A0A564WD08), ilvI (DF3PA_200063, A0A564WDJ9)
  2 pyruvate + H(+) = (2S)-2-acetolactate + CO2 [RHEA:25249]
Step 2 of 4: ketol-acid reductoisomerase (NADP(+)) (EC 1.1.1.86); ketol-acid reductoisomerase [NAD(P)(+)] (EC 1.1.1.383). Genes: ilvC (DF3PA_200061, A0A564WE01)
  (2R)-2,3-dihydroxy-3-methylbutanoate + NADP(+) = (2S)-2-acetolactate + NADPH + H(+) [RHEA:22068]
  (2R,3R)-2,3-dihydroxy-3-methylpentanoate + NADP(+) = (S)-2-ethyl-2-hydroxy-3-oxobutanoate + NADPH + H(+) [RHEA:13493]
Step 3 of 4: dihydroxy-acid dehydratase (EC 4.2.1.9). Genes: ilvD (DF3PA_40057, A0A564WFW0)
  (2R,3R)-2,3-dihydroxy-3-methylpentanoate = (S)-3-methyl-2-oxopentanoate + H2O [RHEA:27694]
  (2R)-2,3-dihydroxy-3-methylbutanoate = 3-methyl-2-oxobutanoate + H2O [RHEA:24809]
Step 4 of 4: branched-chain-amino-acid transaminase (EC 2.6.1.42). Genes: ilvE (DF3PA_110118, A0A564WD09)
  L-leucine + 2-oxoglutarate = 4-methyl-2-oxopentanoate + L-glutamate [RHEA:18321]
  L-valine + 2-oxoglutarate = 3-methyl-2-oxobutanoate + L-glutamate [RHEA:24813]
  L-isoleucine + 2-oxoglutarate = (S)-3-methyl-2-oxopentanoate + L-glutamate [RHEA:24801]

Pathway: L-valine biosynthesis (amino-acid biosynthesis) in Candidatus Defluviicoccus seviourii.
